N-glycan degradation in Fusarium pseudograminearum CS3096

Class: Glycan metabolism. Proteins placed by automatic annotation (unreviewed entries).

Other members. Genes: FPSE_09949 (K3V8H2), FPSE_07457 (K3VE09)
